Receptor: K4C5G3
Organism: Solanum lycopersicum

Ligands in cell-cell communication lists:
- K4AZ46: listed by PlantPhoneDB; from orthologs
- K4B130: listed by PlantPhoneDB; from orthologs
- K4C0Z2: listed by PlantPhoneDB; from orthologs